UMP biosynthesis via de novo pathway in Pricia antarctica

Class: Pyrimidine metabolism. Proteins placed by automatic annotation (unreviewed entries).

Sub-pathway: (S)-dihydroorotate from bicarbonate
Step 1 of 3: carbamoyl-phosphate synthase (glutamine-hydrolyzing) (EC 6.3.5.5); glutaminase (EC 3.5.1.2). Genes: carA (SAMN05421636_103217, A0A1G7A3E1)
  hydrogencarbonate + L-glutamine + 2 ATP + H2O = carbamoyl phosphate + L-glutamate + 2 ADP + phosphate + 2 H(+) [RHEA:18633]
  L-glutamine + H2O = L-glutamate + NH4(+) [RHEA:15889]
Step 2 of 3: aspartate carbamoyltransferase (EC 2.1.3.2). Genes: pyrB (SAMN05421636_107265, A0A1G7FSZ5)
  carbamoyl phosphate + L-aspartate = N-carbamoyl-L-aspartate + phosphate + H(+) [RHEA:20013]

Sub-pathway: orotate from (S)-dihydroorotate (quinone route)
Step 1 of 1: dihydroorotate dehydrogenase (quinone) (EC 1.3.5.2). Genes: pyrD (SAMN05421636_103135, A0A1G6ZXD2)
  (S)-dihydroorotate + a quinone = orotate + a quinol [RHEA:30187]

Sub-pathway: UMP from orotate
Step 1 of 2: orotate phosphoribosyltransferase (EC 2.4.2.10). Genes: pyrE (SAMN05421636_108134, A0A1G7GGR4)
  orotidine 5'-phosphate + diphosphate = orotate + 5-phospho-alpha-D-ribose 1-diphosphate [RHEA:10380]
Step 2 of 2: orotidine-5'-phosphate decarboxylase (EC 4.1.1.23). Genes: SAMN05421636_103145 (A0A1G6ZXU5)
  orotidine 5'-phosphate + H(+) = UMP + CO2 [RHEA:11596]
